A KEGG organism pathway
Organism: Myotis myotis (greater mouse-eared bat) (Eukaryotes > Animals > Mammals > Chiroptera)
Genes are placed on KEGG's reference pathway by orthology. The organism may not use every step.

[Interactions and regulation (reference wiring, genes placed by orthology)]
- MC2R binds MRAP.
- POMC activates MC2R.
- MC2R activates GNAS/118663143 [GNAS].
- GNAS/118663143 [GNAS] activates ADCY1 group (ADCY1, ADCY2, ADCY3, ADCY4, ADCY5, ADCY6, ADCY7, ADCY8, ADCY9).
- ADCY1 group activates 3',5'-Cyclic AMP.
- 3',5'-Cyclic AMP activates PRKACA/PRKACB.
- PRKACA/PRKACB inhibits KCNK2.
- PRKACA/PRKACB activates NR5A1, NR4A1, SP1, PBX1 and CREB1 group (CREB1, ATF2, ATF4, CREB3L3, CREB3L1, CREB3L2, CREB3, CREB3L4, CREB5, ATF6B, 118666845 [ATF4]).
- NR5A1 induces expression of 118670722 [CYP11B1], 118670308 [CYP17A], STAR and NCEH1.
- KCNK2 indirectly activates CACNA1G/CACNA1H/CACNA1I.
- CREB1 group induces expression of STAR, 118670722 [CYP11B1], 118670308 [CYP17A] and NCEH1.
- PBX1 induces expression of 118670722 [CYP11B1], 118670308 [CYP17A], STAR and NCEH1.
- SP1 induces expression of 118670722 [CYP11B1], 118670308 [CYP17A], STAR and NCEH1.
- NR4A1 induces expression of 118670722 [CYP11B1], 118670308 [CYP17A], STAR and NCEH1.
- AGT activates AGTR1.
- AGTR1 activates GNAQ/GNA11.
- GNAQ/GNA11 activates PLCB2 group (PLCB2, PLCB1, PLCB4, PLCB3).
- GNAQ/GNA11 indirectly inhibits KCNK2.
- PLCB2 group activates D-myo-Inositol 1,4,5-trisphosphate.
- D-myo-Inositol 1,4,5-trisphosphate activates ITPR1/ITPR2/ITPR3.
- NR0B1 inhibits NR5A1.
- Calcium cation inhibits KCNK2.

[Genes]
- HSD3B2 (118672875): 3 beta-hydroxysteroid dehydrogenase/Delta 5-->4-isomerase type 2 isoform X1 [K00070; EC 1.1.1.145, 5.3.3.1]
- 118670722: cytochrome P450 11B1, mitochondrial [K00497; EC 1.14.15.4]
- 118675837: cholesterol side-chain cleavage enzyme, mitochondrial isoform X1 [K00498; EC 1.14.15.6]
- 118670308: steroid 17-alpha-hydroxylase/17,20 lyase [K00512; EC 1.14.14.19, 1.14.14.32]
- 118679567: steroid 21-hydroxylase [K00513; EC 1.14.14.16]
- AGTR1 (118677044): type-1 angiotensin II receptor [K04166]
- MC2R (118663344): melanocortin 2 receptor [K04200]
- PRKACA (118652717): cAMP-dependent protein kinase catalytic subunit alpha [K04345; EC 2.7.11.11]
- PRKACB (118675444): cAMP-dependent protein kinase catalytic subunit beta isoform X1 [K04345; EC 2.7.11.11]
- ATF4 (118649462): cyclic AMP-dependent transcription factor ATF-4 [K04374]
- 118666845: cyclic AMP-dependent transcription factor ATF-4-like [K04374]
- ATF2 (118661230): cyclic AMP-dependent transcription factor ATF-2 isoform X1 [K04450]
- NR4A1 (118650824): nuclear receptor subfamily 4 group A member 1 [K04465]
- GNAS (118662565): guanine nucleotide-binding protein G(s) subunit alpha isoforms XLas isoform X1 [K04632]
- 118663143: neuroendocrine secretory protein 55-like [K04632]
- GNAQ (118667437): guanine nucleotide-binding protein G(q) subunit alpha [K04634]
- GNA11 (118658361): guanine nucleotide-binding protein subunit alpha-11 [K04635]
- SP1 (118650196): transcription factor Sp1 [K04684]
- CACNA1C (118652154): voltage-dependent L-type calcium channel subunit alpha-1C isoform X1 [K04850]
- CACNA1D (118667975): LOW QUALITY PROTEIN: voltage-dependent L-type calcium channel subunit alpha-1D [K04851]
- CACNA1F (118654729): voltage-dependent L-type calcium channel subunit alpha-1F isoform X1 [K04853]
- CACNA1G (118671751): voltage-dependent T-type calcium channel subunit alpha-1G isoform X1 [K04854]
- CACNA1H (118652918): voltage-dependent T-type calcium channel subunit alpha-1H isoform X1 [K04855]
- CACNA1I (118651799): voltage-dependent T-type calcium channel subunit alpha-1I [K04856]
- CACNA1S (118678862): voltage-dependent L-type calcium channel subunit alpha-1S isoform X1 [K04857]
- KCNA4 (118664950): potassium voltage-gated channel Shaker-related subfamily A member 4 [K04877]
- KCNK2 (118673572): potassium channel subfamily K member 2 [K04913]
- KCNK3 (118669201): potassium channel subfamily K member 3 [K04914]
- ITPR1 (118668410): inositol 1,4,5-trisphosphate receptor type 1 isoform X1 [K04958]
- ITPR2 (118652119): inositol 1,4,5-trisphosphate receptor type 2 isoform X1 [K04959]
- ITPR3 (118679657): inositol 1,4,5-trisphosphate receptor type 3 isoform X1 [K04960]
- POMC (118669498): proopiomelanocortin [K05228]
- PLCB2 (118649794): 1-phosphatidylinositol 4,5-bisphosphate phosphodiesterase beta-2 isoform X1 [K05858; EC 3.1.4.11]
- PLCB1 (118663015): 1-phosphatidylinositol 4,5-bisphosphate phosphodiesterase beta-1 isoform X1 [K05858; EC 3.1.4.11]
- PLCB4 (118663147): 1-phosphatidylinositol 4,5-bisphosphate phosphodiesterase beta-4 isoform X1 [K05858; EC 3.1.4.11]
- PLCB3 (118665361): 1-phosphatidylinositol 4,5-bisphosphate phosphodiesterase beta-3 [K05858; EC 3.1.4.11]
- CREB1 (118661646): cyclic AMP-responsive element-binding protein 1 isoform X1 [K05870]
- ADCY1 (118665883): adenylate cyclase type 1 [K08041; EC 4.6.1.1]
- ADCY2 (118656192): adenylate cyclase type 2 isoform X1 [K08042; EC 4.6.1.1]
- ADCY3 (118669221): adenylate cyclase type 3 isoform X1 [K08043; EC 4.6.1.1]
- ADCY4 (118678616): adenylate cyclase type 4 isoform X1 [K08044; EC 4.6.1.1]
- ADCY5 (118676734): adenylate cyclase type 5 isoform X1 [K08045; EC 4.6.1.1]
- ADCY6 (118650262): adenylate cyclase type 6 isoform X1 [K08046; EC 4.6.1.1]
- ADCY7 (118674005): adenylate cyclase type 7 isoform X1 [K08047; EC 4.6.1.1]
- ADCY8 (118670715): adenylate cyclase type 8 isoform X1 [K08048; EC 4.6.1.1]
- ADCY9 (118656939): adenylate cyclase type 9 isoform X1 [K08049; EC 4.6.1.1]
- NR5A1 (118667068): steroidogenic factor 1 [K08560]
- NR0B1 (118653328): nuclear receptor subfamily 0 group B member 1 [K08562]
- CREB5 (118666077): cyclic AMP-responsive element-binding protein 5 isoform X1 [K09047]
- CREB3L3 (118658839): cyclic AMP-responsive element-binding protein 3-like protein 3 isoform X1 [K09048]
- CREB3L1 (118665089): cyclic AMP-responsive element-binding protein 3-like protein 1 [K09048]
- CREB3L2 (118666355): cyclic AMP-responsive element-binding protein 3-like protein 2 [K09048]
- CREB3 (118667339): cyclic AMP-responsive element-binding protein 3 isoform X1 [K09048]
- CREB3L4 (118673054): cyclic AMP-responsive element-binding protein 3-like protein 4 [K09048]
- ATF6B (118679616): cyclic AMP-dependent transcription factor ATF-6 beta [K09049]
- PBX1 (118672883): pre-B-cell leukemia transcription factor 1 isoform X1 [K09355]
- AGT (118678933): angiotensinogen [K09821]
- LDLR (118658815): low-density lipoprotein receptor isoform X1 [K12473]
- SCARB1 (118655512): scavenger receptor class B member 1 isoform X1 [K13885]
- NCEH1 (118676289): neutral cholesterol ester hydrolase 1 isoform X1 [K14349; EC 3.1.1.-]
- ORAI1 (118678320): calcium release-activated calcium channel protein 1 [K16056]
- STAR (118650324): steroidogenic acute regulatory protein, mitochondrial [K16931]
- PDE8A (118654981): high affinity cAMP-specific and IBMX-insensitive 3',5'-cyclic phosphodiesterase 8A [K18437; EC 3.1.4.53]
- PDE8B (118656082): high affinity cAMP-specific and IBMX-insensitive 3',5'-cyclic phosphodiesterase 8B isoform X1 [K18437; EC 3.1.4.53]
- 118659838: high affinity cAMP-specific and IBMX-insensitive 3',5'-cyclic phosphodiesterase 8A-like [K18437; EC 3.1.4.53]
- 118673426: high affinity cAMP-specific and IBMX-insensitive 3',5'-cyclic phosphodiesterase 8A-like [K18437; EC 3.1.4.53]
- 118673649: high affinity cAMP-specific and IBMX-insensitive 3',5'-cyclic phosphodiesterase 8A-like [K18437; EC 3.1.4.53]
- MRAP (118677098): melanocortin-2 receptor accessory protein [K22398]

This pathway is Cortisol synthesis and secretion - Myotis myotis (greater mouse-eared bat).
KEGG pathway mmyo04927
Class: Organismal Systems > Endocrine system
